Organism: Oceanobacillus iheyensis HTE831. Proteins placed by automatic annotation (unreviewed entries).

Sub-pathway: D-ribulose 5-phosphate from D-glucose 6-phosphate (oxidative stage)
Step 1 of 3: glucose-6-phosphate dehydrogenase (NADP(+)) (EC 1.1.1.49); glucose-6-phosphate dehydrogenase [NAD(P)(+)] (EC 1.1.1.363). Genes: zwf (OB2938, Q8EMB8)
  D-glucose 6-phosphate + NADP(+) = 6-phospho-D-glucono-1,5-lactone + NADPH + H(+) [RHEA:15841]
Step 3 of 3: phosphogluconate dehydrogenase (NADP(+)-dependent, decarboxylating) (EC 1.1.1.44). Genes: gntZ (Q8CX65), OB0185 (Q8CXN9)
  6-phospho-D-gluconate + NADP(+) = D-ribulose 5-phosphate + CO2 + NADPH [RHEA:10116]

Pathway: pentose phosphate pathway (carbohydrate degradation) in Oceanobacillus iheyensis HTE831.
